Organism: Homo sapiens
Evidence: text mining, prediction, high-throughput screens or automatic expansion of pathway diagrams; not curated as such by hand

Text-mined or predicted regulation:
Transcription factors without a cited paper, each regulates transcription of [this gene product]: NFKB1 [ENCODE]

Target: hsa-let-7i*
Identifier: MIMAT0004585